Organism: Homo sapiens

Components:
- SMAD1 (SMAD family member 1, UniProt Q15797)
- SMAD5 (SMAD family member 5, UniProt Q99717)
- SMURF2 (E3 ubiquitin-protein ligase SMURF2, UniProt Q9HAU4)
- SP110 (Sp110 nuclear body protein, UniProt Q9HB58)
- SMURF1 (E3 ubiquitin-protein ligase SMURF1, UniProt Q9HCE7)

hu.MAP: huMAP3_14109.1
Evidence: machine learning method evidence used in automatic assertion (ECO:0008004)

Complex: Predicted complex SMAD1-SMAD5-SMURF1-SMURF2 and others
Complex Portal accession: CPX-18166